Aliivibrio_sp__A31_bc75__testmultiplegenomes_RAST_fbamodel_SEED_model (TheMEMOLab/SalmonMicrobialGenomeAtlas_SMGA): biotin biosynthesis I
Organism: Aliivibrio sp.
8 reactions and 11 genes.
The model file names no subsystems; reactions are grouped by the subsystem or pathway that their identifiers have in BiGG, VMH, KEGG or MetaCyc, so a group may be only a fragment of its pathway.

1. 3 oxo glutaryl acp methyl ester synthase
   Malonyl-acyl-carrierprotein- + Malonyl-acp-methyl-ester <=> CO2 + ACP + 3-Ketoglutaryl-ACP-methyl-ester  (cytosol_0)
   Genes: Aliivibrio_sp._A31_bc75__testmultiplegenomes.RAST.CDS.2 or Aliivibrio_sp._A31_bc75__testmultiplegenomes.RAST.CDS.1012 or Aliivibrio_sp._A31_bc75__testmultiplegenomes.RAST.CDS.2724 or Aliivibrio_sp._A31_bc75__testmultiplegenomes.RAST.CDS.1015 or Aliivibrio_sp._A31_bc75__testmultiplegenomes.RAST.CDS.1028

2. 3-oxo-glutaryl-[acp] methyl ester reductase, EC 1.1.1.100
   NADPH + H+ + 3-Ketoglutaryl-ACP-methyl-ester <=> NADP + 3-Hydroxyglutaryl-ACP-methyl-ester  (cytosol_0)
   Genes: Aliivibrio_sp._A31_bc75__testmultiplegenomes.RAST.CDS.1013 or Aliivibrio_sp._A31_bc75__testmultiplegenomes.RAST.CDS.2722

3. RXN-11477, EC 4.2.1.59
   3-Hydroxyglutaryl-ACP-methyl-ester => H2O + Enoylglutaryl-ACP-methyl-esters  (cytosol_0)
   Genes: Aliivibrio_sp._A31_bc75__testmultiplegenomes.RAST.CDS.2497

4. RXN-11478, EC 1.3.1.10
   NADPH + H+ + Enoylglutaryl-ACP-methyl-esters <=> NADP + Glutaryl-ACP-methyl-esters  (cytosol_0)
   Genes: Aliivibrio_sp._A31_bc75__testmultiplegenomes.RAST.CDS.977 or Aliivibrio_sp._A31_bc75__testmultiplegenomes.RAST.CDS.976

5. RXN-11479, EC 2.3.1.41
   Malonyl-acyl-carrierprotein- + Glutaryl-ACP-methyl-esters => CO2 + ACP + 3-Ketopimeloyl-ACP-methyl-esters  (cytosol_0)
   Genes: Aliivibrio_sp._A31_bc75__testmultiplegenomes.RAST.CDS.2 or Aliivibrio_sp._A31_bc75__testmultiplegenomes.RAST.CDS.1015 or Aliivibrio_sp._A31_bc75__testmultiplegenomes.RAST.CDS.1028 or Aliivibrio_sp._A31_bc75__testmultiplegenomes.RAST.CDS.1012

6. 3-oxo-pimeloyl-[acp] methyl ester reductase, EC 1.1.1.100
   NADPH + H+ + 3-Ketopimeloyl-ACP-methyl-esters <=> NADP + 3-hydroxypimeloyl-ACP-methyl-esters  (cytosol_0)
   Genes: Aliivibrio_sp._A31_bc75__testmultiplegenomes.RAST.CDS.1013 or Aliivibrio_sp._A31_bc75__testmultiplegenomes.RAST.CDS.2722

7. RXN-11481, EC 4.2.1.59
   3-hydroxypimeloyl-ACP-methyl-esters => H2O + Enoylpimeloyl-ACP-methyl-esters  (cytosol_0)
   Genes: Aliivibrio_sp._A31_bc75__testmultiplegenomes.RAST.CDS.2497

8. biotin synthase, EC 2.8.1.6
   2 S-Adenosyl-L-methionine + L-Cysteine + Dethiobiotin => L-Alanine + 2 L-Methionine + BIOT + 2 5'-Deoxyadenosine  (cytosol_0)
   Genes: Aliivibrio_sp._A31_bc75__testmultiplegenomes.RAST.CDS.3187

Genes: Aliivibrio_sp._A31_bc75__testmultiplegenomes.RAST.CDS.1013, Aliivibrio_sp._A31_bc75__testmultiplegenomes.RAST.CDS.2722, Aliivibrio_sp._A31_bc75__testmultiplegenomes.RAST.CDS.2497, Aliivibrio_sp._A31_bc75__testmultiplegenomes.RAST.CDS.977, Aliivibrio_sp._A31_bc75__testmultiplegenomes.RAST.CDS.976, Aliivibrio_sp._A31_bc75__testmultiplegenomes.RAST.CDS.2, Aliivibrio_sp._A31_bc75__testmultiplegenomes.RAST.CDS.1012, Aliivibrio_sp._A31_bc75__testmultiplegenomes.RAST.CDS.2724, Aliivibrio_sp._A31_bc75__testmultiplegenomes.RAST.CDS.1015, Aliivibrio_sp._A31_bc75__testmultiplegenomes.RAST.CDS.1028, Aliivibrio_sp._A31_bc75__testmultiplegenomes.RAST.CDS.3187